A KEGG organism pathway
Organism: Marinomonas profundi (Prokaryotes > Bacteria > other Gammaproteobacteria > Marinomonas)
Derived from the reference map by orthology, which does not show that the pathway is active here.

Reaction sequence 1:
(1) 3-Phospho-D-glycerate => 3-Phosphonooxypyruvate. 3-Phospho-D-glycerate + NAD+ <=> 3-Phosphonooxypyruvate + NADH + H+ (R01513, EC 1.1.1.95). Catalysed by D-3-phosphoglycerate dehydrogenase / 2-oxoglutarate reductase: J8N69_01220, serA (J8N69_07215).
(2) 3-Phosphonooxypyruvate => O-Phospho-L-serine. O-Phospho-L-serine + 2-Oxoglutarate <=> 3-Phosphonooxypyruvate + L-Glutamate (R04173, EC 2.6.1.52). Catalysed by phosphoserine aminotransferase: serC (J8N69_00585).
(3) O-Phospho-L-serine => L-Serine. O-Phospho-L-serine + H2O <=> L-Serine + Orthophosphate (R00582, EC 3.1.3.3). Catalysed by phosphoserine phosphatase: serB (J8N69_01720).

Reaction sequence 2 (genes listed for only part of it):
(1) Glycine => L-Serine. 5,10-Methylenetetrahydrofolate + Glycine + H2O <=> Tetrahydrofolate + L-Serine (R00945, EC 2.1.2.1). Catalysed by glycine hydroxymethyltransferase: J8N69_15685.
(2) L-Serine => Hydroxypyruvate. L-Serine + Glyoxylate <=> Hydroxypyruvate + Glycine (R00588, EC 2.6.1.45). Catalysed by alanine-glyoxylate transaminase / serine-glyoxylate transaminase / serine-pyruvate transaminase: J8N69_13795.
(3) Hydroxypyruvate => D-Glycerate. D-Glycerate + NAD+ <=> Hydroxypyruvate + NADH + H+ (R01388, EC 1.1.1.29). Catalysed by glycerate dehydrogenase: J8N69_16080.
(4) D-Glycerate => 2-Phospho-D-glycerate. Reaction R08572. No gene is listed for this step.
(5) 2-Phospho-D-glycerate <=> Phosphoenolpyruvate. 2-Phospho-D-glycerate <=> Phosphoenolpyruvate + H2O (R00658, EC 4.2.1.11). Catalysed by enolase 1/2/3: eno (J8N69_01775).
(6) Phosphoenolpyruvate => Oxaloacetate. Orthophosphate + Oxaloacetate <=> H2O + Phosphoenolpyruvate + CO2 (R00345, EC 4.1.1.31). Catalysed by phosphoenolpyruvate carboxylase: ppc (J8N69_01995).
(7) Oxaloacetate => (S)-Malate. Reaction R00342. No gene is listed for this step.
(8) (S)-Malate => L-Malyl-CoA. Reaction R01256. No gene is listed for this step.
(9) L-Malyl-CoA => Glyoxylate. Reaction R00473. No gene is listed for this step.
(10) Glyoxylate => Glycine. Reaction R00588 (J8N69_13795), as in step 2 of reaction sequence 2.

Reaction sequence 3 (genes listed for only part of it):
(1) Formaldehyde => Glycerone. Reaction R01440. No gene is listed for this step.
(2) Glycerone => Glycerone phosphate. Reaction R01011. No gene is listed for this step.
(3) Glycerone phosphate <=> D-Fructose 1,6-bisphosphate. D-Fructose 1,6-bisphosphate <=> Glycerone phosphate + D-Glyceraldehyde 3-phosphate (R01068, EC 4.1.2.13). Catalysed by fructose-bisphosphate aldolase, class II: fba (J8N69_07250).
(4) D-Fructose 1,6-bisphosphate => D-Fructose 6-phosphate. D-Fructose 1,6-bisphosphate + H2O <=> D-Fructose 6-phosphate + Orthophosphate (R00762, EC 3.1.3.11). Catalysed by fructose-1,6-bisphosphatase I: J8N69_06770.

Further reactions:
- Acetate <=> Acetyl phosphate. ATP + Acetate <=> ADP + Acetyl phosphate (R00315, EC 2.7.2.1). Catalysed by acetate kinase: J8N69_15640.
- Acetyl phosphate <=> Acetyl-CoA. Acetyl-CoA + Orthophosphate <=> CoA + Acetyl phosphate (R00230, EC 2.3.1.8). Catalysed by phosphate acetyltransferase: pta (J8N69_15635).
- Acetate <=> Acetyl-CoA. ATP + Acetate + CoA <=> AMP + Diphosphate + Acetyl-CoA (R00235, EC 6.2.1.1). Catalysed by acetyl-CoA synthetase: acs (J8N69_12585).
- L-Serine => 5,10-Methylenetetrahydromethanopterin. L-Serine + 5,6,7,8-Tetrahydromethanopterin <=> 5,10-Methylenetetrahydromethanopterin + Glycine + H2O (R09099, EC 2.1.2.1). Catalysed by glycine hydroxymethyltransferase: J8N69_15685.
- 2-Phospho-D-glycerate <=> 3-Phospho-D-glycerate (R01518, EC 5.4.2.12). Catalysed by 2,3-bisphosphoglycerate-independent phosphoglycerate mutase: J8N69_10375.
- Pyruvate => Phosphoenolpyruvate. ATP + Pyruvate + H2O <=> AMP + Phosphoenolpyruvate + Orthophosphate (R00199, EC 2.7.9.2). Catalysed by pyruvate, water dikinase: ppsA (J8N69_01600).
- Formaldehyde => Formate. Formaldehyde + NAD+ + H2O <=> Formate + NADH + H+ (R00604, EC 1.2.1.46). Catalysed by glutathione-independent formaldehyde dehydrogenase: fdhA (J8N69_13235).
- S-(Hydroxymethyl)glutathione => S-Formylglutathione. S-(Hydroxymethyl)glutathione + NAD+ <=> S-Formylglutathione + NADH + H+ (R06983, EC 1.1.1.284). Catalysed by S-(hydroxymethyl)glutathione dehydrogenase / alcohol dehydrogenase: J8N69_05685.
- S-Formylglutathione => Formate. S-Formylglutathione + H2O <=> Formate + Glutathione (R00527, EC 3.1.2.12). Catalysed by S-formylglutathione hydrolase: fghA (J8N69_05680).

This pathway is Methane metabolism - Marinomonas profundi.
KEGG pathway mprf00680
Class: Metabolism > Energy metabolism

Modules complete in this genome:
- Serine biosynthesis, glycerate-3P => serine (M00020)
